Organism: Brassica oleracea
Source: MapMan bin assignment (PLAZA 5.0)

CNX-CRT cycle (9):
BolC1t03486H, BolC2t12222H, BolC3t18791H, BolC5t29481H, BolC8t48830H, BolC8t48893H, BolC8t52530H, BolC9t53746H, BolC9t55324H

UDP-glucose glycoprotein glucosyltransferase (1):
BolC6t39589H

Alpha-1,2 mannosidase (2):
BolC5t31594H BolC3t19886H

Alpha-1,2 exomannosidase (2):
BolC2t10449H, BolC5t31335H

MapMan bin: Protein homeostasis > protein quality control > ER Quality Control (ERQC) machinery > calnexin/calreticulin chaperone system
Identifier: 19.1.1.1
Parent bin: Protein homeostasis > protein quality control > ER Quality Control (ERQC) machinery
Child terms with annotated genes: Protein homeostasis > protein quality control > ER Quality Control (ERQC) machinery > calnexin/calreticulin chaperone system > CNX-CRT cycle (9); Protein homeostasis > protein quality control > ER Quality Control (ERQC) machinery > calnexin/calreticulin chaperone system > UDP-glucose glycoprotein glucosyltransferase (UGGT) (1); Protein homeostasis > protein quality control > ER Quality Control (ERQC) machinery > calnexin/calreticulin chaperone system > alpha-1,2 mannosidase (MNS) (2); Protein homeostasis > protein quality control > ER Quality Control (ERQC) machinery > calnexin/calreticulin chaperone system > alpha-1,2 exomannosidase (MNL) (2)
